DUMP biosynthesis in Taylorella asinigenitalis MCE3

Class: Pyrimidine metabolism. Proteins placed by automatic annotation (unreviewed entries).

Sub-pathway: dUMP from dCTP (dUTP route)
Step 1 of 2: dCTP deaminase (EC 3.5.4.13). Genes: dcd (TASI_0320, G4QCH2)
  dCTP + H2O + H(+) = dUTP + NH4(+) [RHEA:22680]
Step 2 of 2: dUTP diphosphatase (EC 3.6.1.23). Genes: dut (TASI_1095, G4Q9T0)
  dUTP + H2O = dUMP + diphosphate + H(+) [RHEA:10248]
